Organism: Miscanthus sinensis
Source: MapMan bin assignment (PLAZA 5.0)

Hexose transporter (5):
Misin05G077600, Misin06G086700, Misin07G116900, Misin08G118700, MisinT414400

Hexose transporter (4):
Misin01G262100, Misin02G015400, Misin02G258200, MisinT316700

Inositol transporter (6):
Misin03G104300 Misin04G028300 Misin04G116600 Misin11G139300 Misin12G131100 Misin12G145900

Monosaccharide transporter (11):
Misin01G294900, Misin07G098400, Misin08G073400, Misin09G185600, Misin10G158300, Misin18G278600, Misin19G273700, Misin19G279900, MisinT016100, MisinT018100, MisinT275800

Monosaccharide transporter (15):
Misin17G244600, Misin01G343700, Misin02G335500, Misin06G095000, Misin02G335400, Misin17G244800, Misin05G089700, Misin17G245400, Misin05G089900, Misin06G095500, Misin16G238600, Misin17G245300, Misin16G238700, Misin17G254300, Misin16G246500

Monosaccharide transporter (37):
Misin01G172000, Misin01G434200, Misin02G271400, Misin03G032700, Misin03G141000, Misin03G166900, Misin03G326900, Misin04G008100, Misin04G083300, Misin04G158500, Misin04G190300, Misin04G321900, Misin05G172600, Misin07G129400, Misin07G378800, Misin08G044600, Misin08G313100, Misin10G149000, Misin10G149100, Misin12G004500, Misin12G101500, Misin12G101700, Misin12G102200, Misin12G102300, Misin12G102400,
Misin12G102600, Misin13G043500, Misin13G057200, Misin17G156100, Misin18G031000, Misin19G017600, Misin19G029300, MisinT069300, MisinT250800, MisinT250900, MisinT265100, MisinT362900

Polyol/monosaccharide transporter (33):
Misin14G066700, Misin03G309800, MisinT147400, MisinT088900, Misin02G444200, Misin14G101200, Misin15G119400, Misin03G310200, Misin01G306100, Misin03G309900, Misin01G456300, Misin03G094500, Misin03G310300, Misin14G066600, Misin09G203600, MisinT089000, Misin10G164800, Misin03G310000, Misin12G058100, Misin04G334700, Misin01G456200, Misin04G105100, Misin14G101500, Misin12G276500, Misin15G119800,
Misin11G148100, MisinT147700, MisinT147900, Misin04G334600, Misin12G162800, Misin02G444300, Misin04G334800, Misin12G276400

MapMan bin: Solute transport > carrier-mediated transport > MFS superfamily > SP family
Identifier: 24.2.2.1
Parent bin: Solute transport > carrier-mediated transport > MFS superfamily
Child terms with annotated genes: Solute transport > carrier-mediated transport > MFS superfamily > SP family > hexose transporter (SGB/GlcT) (5); Solute transport > carrier-mediated transport > MFS superfamily > SP family > hexose transporter (VGT) (4); Solute transport > carrier-mediated transport > MFS superfamily > SP family > inositol transporter (INT) (6); Solute transport > carrier-mediated transport > MFS superfamily > SP family > monosaccharide transporter (AZT) (11); Solute transport > carrier-mediated transport > MFS superfamily > SP family > monosaccharide transporter (ERD6) (15); Solute transport > carrier-mediated transport > MFS superfamily > SP family > monosaccharide transporter (STP) (37); Solute transport > carrier-mediated transport > MFS superfamily > SP family > polyol/monosaccharide transporter (PLT) (33)
